# Aminoacyl-tRNA biosynthesis - Companilactobacillus zhachilii
KEGG pathway lzh00970
Organism: Companilactobacillus zhachilii (Prokaryotes > Bacteria > Bacilli > Companilactobacillus)
Projected from a reference pathway through KEGG orthologs, so not all of it need apply to this organism.
Class: Genetic Information Processing > Translation

## Reactions
  L-Asparaginyl-tRNA(Asn) => L-Aspartyl-tRNA(Asn). L-Asparaginyl-tRNA(Asn) + L-Glutamate + Orthophosphate + ADP <=> L-Aspartyl-tRNA(Asn) + L-Glutamine + ATP + H2O (R04212, EC 6.3.5.6). Catalysed by aspartyl-tRNA(Asn)/glutamyl-tRNA(Gln) amidotransferase subunit A: gatA (D1B17_09805); aspartyl-tRNA(Asn)/glutamyl-tRNA(Gln) amidotransferase subunit B: gatB (D1B17_09800); aspartyl-tRNA(Asn)/glutamyl-tRNA(Gln) amidotransferase subunit C: gatC (D1B17_09810).
  L-Glutamate => L-Glutamyl-tRNA(Gln). ATP + L-Glutamate + tRNA(Gln) <=> AMP + Diphosphate + L-Glutamyl-tRNA(Gln) (R03651, EC 6.1.1.24). Catalysed by nondiscriminating glutamyl-tRNA synthetase: D1B17_02870.
  Glutaminyl-tRNA => L-Glutamyl-tRNA(Gln). Glutaminyl-tRNA + L-Glutamate + Orthophosphate + ADP <=> L-Glutamyl-tRNA(Gln) + L-Glutamine + ATP + H2O (R03905, EC 6.3.5.7). Catalysed by aspartyl-tRNA(Asn)/glutamyl-tRNA(Gln) amidotransferase subunit A: gatA; aspartyl-tRNA(Asn)/glutamyl-tRNA(Gln) amidotransferase subunit B: gatB; aspartyl-tRNA(Asn)/glutamyl-tRNA(Gln) amidotransferase subunit C: gatC.
  L-Glutamate => L-Glutamyl-tRNA(Glu). tRNA(Glu) + L-Glutamate + ATP <=> L-Glutamyl-tRNA(Glu) + Diphosphate + AMP (R05578, EC 6.1.1.24). Catalysed by nondiscriminating glutamyl-tRNA synthetase: D1B17_02870.

## Other genes on the map
  D1B17_08400: tRNA-Ala [K14218]
  D1B17_12595: tRNA-Ala [K14218]
  D1B17_03375: tRNA-Arg [K14219]
  D1B17_07765: tRNA-Arg [K14219]
  D1B17_07775: tRNA-Arg [K14219]
  D1B17_08370: tRNA-Arg [K14219]
  D1B17_08525: tRNA-Arg [K14219]
  D1B17_09755: tRNA-Arg [K14219]
  D1B17_08385: tRNA-Asn [K14220]
  D1B17_10040: tRNA-Asn [K14220]
  D1B17_03400: tRNA-Asp [K14221]
  D1B17_03435: tRNA-Asp [K14221]
  D1B17_03465: tRNA-Cys [K14222]
  D1B17_03460: tRNA-Gln [K14223]
  D1B17_04480: tRNA-Gln [K14223]
  D1B17_09975: tRNA-Gln [K14223]
  D1B17_03420: tRNA-Glu [K14224]
  D1B17_04600: tRNA-Glu [K14224]
  D1B17_08295: tRNA-Glu [K14224]
  D1B17_02275: tRNA-Gly [K14225]
  D1B17_03365: tRNA-Gly [K14225]
  D1B17_03405: tRNA-Gly [K14225]
  D1B17_08150: tRNA-Gly [K14225]
  D1B17_03455: tRNA-His [K14226]
  D1B17_03410: tRNA-Ile [K14227]
  D1B17_08405: tRNA-Ile [K14227]
  D1B17_12600: tRNA-Ile [K14227]
  D1B17_02265: tRNA-Leu [K14228]
  D1B17_03355: tRNA-Leu [K14228]
  D1B17_03370: tRNA-Leu [K14228]
  D1B17_03470: tRNA-Leu [K14228]
  D1B17_08245: tRNA-Leu [K14228]
  D1B17_09915: tRNA-Leu [K14228]
  D1B17_00935: tRNA-Lys [K14229]
  D1B17_03350: tRNA-Lys [K14229]
  D1B17_03385: tRNA-Met [K14230]
  D1B17_03390: tRNA-Met [K14230]
  D1B17_03395: tRNA-Met [K14230]
  D1B17_03430: tRNA-Met [K14230]
  D1B17_03440: tRNA-Phe [K14231]
  D1B17_03380: tRNA-Pro [K14232]
  D1B17_03415: tRNA-Ser [K14233]
  D1B17_03425: tRNA-Ser [K14233]
  D1B17_07230: tRNA-Ser [K14233]
  D1B17_08380: tRNA-Ser [K14233]
  D1B17_01955: tRNA-Thr [K14234]
  D1B17_02270: tRNA-Thr [K14234]
  D1B17_03360: tRNA-Thr [K14234]
  D1B17_10035: tRNA-Thr [K14234]
  D1B17_03450: tRNA-Trp [K14235]
  D1B17_03995: tRNA-Trp [K14235]
  D1B17_03445: tRNA-Tyr [K14236]
  D1B17_09980: tRNA-Tyr [K14236]
  D1B17_02260: tRNA-Val [K14237]
  D1B17_03345: tRNA-Val [K14237]
  D1B17_08290: tRNA-Val [K14237]
